Nitrogen metabolism in Marinobacter persicus IBRC M 10445
Subsystem of EMBL GEMs Marinobacter persicus IBRC M 10445, a genome-scale metabolic model of Marinobacter persicus IBRC M 10445. It holds 6 reactions and 4 genes.
The model file names no subsystems; reactions are grouped by the subsystem or pathway that their identifiers have in BiGG, VMH, KEGG or MetaCyc, so a group may be only a fragment of its pathway.

1. Agmatine deaminase, EC 3.5.3.12
   Agmatine + H2O → H+ + Ammonium + N-Carbamoylputrescine  (cytosol)
   Genes: WP_091703411.1

2. N-carbamoylputrescine amidohydrolase
   2 H+ + 2 H2O + N-Carbamoylputrescine → Bicarbonate + Ammonium + Putrescine  (cytosol)
   Genes: WP_091703409.1

3. Carboxylic acid dissociation
   CO2 + H2O ⇌ Carbonic acid  (cytosol)
   Genes: WP_091700574.1

4. Nitrate reductase (Cytochrome c) periplasmic
   4 H+ [cytosol] + Nitrate [cytosol] + 2 Ferrocytochrome C [cytosol] → H2O [cytosol] + Nitrite [cytosol] + 2 H+ [periplasm] + 2 Ferricytochrome c [cytosol]

5. Nitric Oxide reductase (cytochrome b) periplasmic
   Menaquinol 8 [cytosol] + 2 Nitric oxide [periplasm] → Menaquinone 8 [cytosol] + H2O [periplasm] + Nitrous oxide [periplasm]
   Genes: WP_091705231.1

6. Tyramine:oxygen oxidoreductase(deaminating)(flavin-containing) (periplasm), EC 1.4.99.4
   H2O + O2 + Tyramine → 4-Hydroxyphenylacetaldehyde + Hydrogen peroxide + Ammonium  (periplasm)